Fructose and mannose metabolism in Leptotrichia massiliensis
Subsystem of 1852388.3 (emmamglass/ProbioticsAndWomensHealth), a genome-scale metabolic model of Leptotrichia massiliensis. It holds 18 reactions and 30 genes.
The model file names no subsystems; reactions are grouped by the subsystem or pathway that their identifiers have in BiGG, VMH, KEGG or MetaCyc, so a group may be only a fragment of its pathway.
The model names genes by KEGG entries, such as lhg:JMUB5056_1433. These are probably homologs, not this organism's own genes.

reaction | equation | compartment | EC | gene rule | PMID
L-Fucose Aldose-Ketose-Isomerase | L-Fucose ⇌ L-Fuculose | cytosol | 5.3.1.25, 5.3.1.3 | lhg:JMUB5056_1433 | -
ATP:L-rhamnulose 1-phosphotransferase | L-Rhamnulose + ATP ⇌ L-Rhamnulose 1-phosphate + ADP + H+ | cytosol | 2.7.1.5 | lhf:JCM16775_0907 | -
Protein-N(pai)-phosphohistidine:sugar N(pai)-phosphotransferase | D-Fructose + Protein N-pros-phosphohistidine ⇌ D-fructose-1-phosphate + Protein histidine | cytosol | 2.7.1.69 | lhf:JCM16775_0695 or str:Sterm_3758 or fnu:FN1491 | -
Fructose-1-Phosphate Kinase | ATP + D-fructose-1-phosphate ⇌ D-fructose-1,6-bisphosphate + ADP + H+ | cytosol | 2.7.1.56 | lhf:JCM16775_0696 | -
D-Fructose 1-phosphate D-glyceraldehyde-3-phosphate-lyase | D-fructose-1-phosphate ⇌ D-Glyceraldehyde + Glycerone-phosphate | cytosol | 4.1.2.13 | lhf:JCM16775_2255 | -
L-Fuculose-1-Phosphate Lactaldehyde-Lyase | L-Fuculose1-phosphate ⇌ L-Lactaldehyde + Glycerone-phosphate | cytosol | 4.1.2.17 | rpne:NCTC8284_00979 or lhf:JCM16775_0908 | -
Protein-N(pai)-phosphohistidine:sugar N(pai)-phosphotransferase | beta-D-Mannose + Protein N-pros-phosphohistidine ⇌ D-mannose-6-phosphate + Protein histidine | cytosol | 2.7.1.69 | lba:Lebu_2293 or lzh:D1B17_12095 or lhg:JMUB5056_1838 or lba:Lebu_0456 or lpq:AF91_15385 or lba:Lebu_2295 or lba:Lebu_0455 or lhf:JCM16775_2481 or lba:Lebu_2294 | -
D-mannose-6-phosphate aldose-ketose-isomerase | D-mannose-6-phosphate ⇌ 6-O-phosphonato-beta-D-fructofuranose | cytosol | 5.3.1.8 | lte:JMUB4039_0291 | -
ATP:D-fructose 6-phosphotransferase | ATP + D-Fructose ⇌ ADP + H+ + 6-O-phosphonato-beta-D-fructofuranose | cytosol | 2.7.1.1, 2.7.1.4 | lhf:JCM16775_1905 | -
D-Mannose 6-phosphate 1,6-phosphomutase | D-Mannose1-phosphate ⇌ D-mannose-6-phosphate | cytosol | 5.4.2.8 | lmf:LMOf2365_1901 | -
Protein-N(pai)-phosphohistidine:sugar N(pai)-phosphotransferase | D-Mannitol + Protein N-pros-phosphohistidine ⇌ 1-O-phosphonato-D-mannitol + Protein histidine | cytosol | 2.7.1.69 | dat:HRM2_08670 | -
Mannose-1-Phosphate Guanylyltransferase | D-Mannose1-phosphate + GTP → GDP-mannose + PPi | cytosol | 2.7.7.13 | lsz:JCM16776_1900 or ful:C4N20_04100 | -
GDP-D-mannose 4,6-dehydratase | GDP-mannose → H2O + GDP-4-dehydro-D-rhamnose | cytosol | 4.2.1.47 | leo:AMK43_11165 or hty:BN2458_PEG0800 | -
GDP-6-deoxy-D-mannose:NADP+ 4-oxidoreductase | GDP-D-rhamnose + NADP ⇌ GDP-4-dehydro-D-rhamnose + NADPH + H+ | cytosol | 1.1.1.187, 1.1.1.281 | fmi:F0R74_08665 | -
GDP-6-deoxy-D-mannose:NAD+ 4-oxidoreductase | GDP-D-rhamnose + NAD ⇌ NADH + H+ + GDP-4-dehydro-D-rhamnose | cytosol | 1.1.1.187, 1.1.1.281 | fmi:F0R74_08665 | -
GDP-6-deoxy-D-talose:NADP+ 4-oxidoreductase | GDP-6-deoxy-D-talose + NADP ⇌ NADPH + H+ + GDP-4-dehydro-D-rhamnose | cytosol | 1.1.1.135 | leo:AMK43_11170 | -
GDP-6-deoxy-D-talose:NAD+ 4-oxidoreductase | GDP-6-deoxy-D-talose + NAD ⇌ NADH + H+ + GDP-4-dehydro-D-rhamnose | cytosol | 1.1.1.135 | leo:AMK43_11170 | -
D-Allose-6-Phosphate Aldose-Ketose-Isomerase | D-Allose 6-phosphate ⇌ Allulose 6-phosphate | cytosol | 5.3.1.- | pcay:FRD00_24375 or lhg:JMUB5056_0969 | -